Organism: Helicobacter typhlonius. Proteins placed by automatic annotation (unreviewed entries).

Sub-pathway: IMP from 5-formamido-1-(5-phospho-D-ribosyl)imidazole-4-carboxamide
Step 1 of 1: IMP cyclohydrolase (EC 3.5.4.10); phosphoribosylaminoimidazolecarboxamide formyltransferase (EC 2.1.2.3). Genes: purH (LS75_002045, A0A099UEJ8)
  IMP + H2O = 5-formamido-1-(5-phospho-D-ribosyl)imidazole-4-carboxamide [RHEA:18445]
  (6R)-10-formyltetrahydrofolate + 5-amino-1-(5-phospho-beta-D-ribosyl)imidazole-4-carboxamide = 5-formamido-1-(5-phospho-D-ribosyl)imidazole-4-carboxamide + (6S)-5,6,7,8-tetrahydrofolate [RHEA:22192]

Sub-pathway: N(1)-(5-phospho-D-ribosyl)glycinamide from 5-phospho-alpha-D-ribose 1-diphosphate
Step 1 of 2: amidophosphoribosyltransferase (EC 2.4.2.14). Genes: purF (LS75_002010, A0A099UII2)
  5-phospho-beta-D-ribosylamine + L-glutamate + diphosphate = 5-phospho-alpha-D-ribose 1-diphosphate + L-glutamine + H2O [RHEA:14905]
Step 2 of 2: phosphoribosylamine--glycine ligase (EC 6.3.4.13). Genes: purD (LS75_002225, A0A099UFN0)
  5-phospho-beta-D-ribosylamine + glycine + ATP = N(1)-(5-phospho-beta-D-ribosyl)glycinamide + ADP + phosphate + H(+) [RHEA:17453]

Sub-pathway: N(2)-formyl-N(1)-(5-phospho-D-ribosyl)glycinamide from N(1)-(5-phospho-D-ribosyl)glycinamide (10-formyl THF route)
Step 1 of 1: phosphoribosylglycinamide formyltransferase 1 (EC 2.1.2.2). Genes: purN (LS75_001900, A0A0S4PVT4)
  N(1)-(5-phospho-beta-D-ribosyl)glycinamide + (6R)-10-formyltetrahydrofolate = N(2)-formyl-N(1)-(5-phospho-beta-D-ribosyl)glycinamide + (6S)-5,6,7,8-tetrahydrofolate + H(+) [RHEA:15053]

Sub-pathway: 5-amino-1-(5-phospho-D-ribosyl)imidazole from N(2)-formyl-N(1)-(5-phospho-D-ribosyl)glycinamide
Step 1 of 2: phosphoribosylformylglycinamidine synthase (EC 6.3.5.3). Genes: purL (LS75_009080, A0A099UE87), purS (LS75_005660, A0A099UIB7)
  N(2)-formyl-N(1)-(5-phospho-beta-D-ribosyl)glycinamide + L-glutamine + ATP + H2O = 2-formamido-N(1)-(5-O-phospho-beta-D-ribosyl)acetamidine + L-glutamate + ADP + phosphate + H(+) [RHEA:17129]
Step 1 of 2: phosphoribosylformylglycinamidine synthase (EC 6.3.5.3); glutaminase (EC 3.5.1.2). Genes: purQ (LS75_005665, A0A099UED5)
  N(2)-formyl-N(1)-(5-phospho-beta-D-ribosyl)glycinamide + L-glutamine + ATP + H2O = 2-formamido-N(1)-(5-O-phospho-beta-D-ribosyl)acetamidine + L-glutamate + ADP + phosphate + H(+) [RHEA:17129]
  L-glutamine + H2O = L-glutamate + NH4(+) [RHEA:15889]
Step 2 of 2: phosphoribosylformylglycinamidine cyclo-ligase (EC 6.3.3.1). Genes: purM (LS75_007620, A0A099UAM4)
  2-formamido-N(1)-(5-O-phospho-beta-D-ribosyl)acetamidine + ATP = 5-amino-1-(5-phospho-beta-D-ribosyl)imidazole + ADP + phosphate + H(+) [RHEA:23032]

Sub-pathway: 5-amino-1-(5-phospho-D-ribosyl)imidazole-4-carboxylate from 5-amino-1-(5-phospho-D-ribosyl)imidazole (N5-CAIR route)
Step 2 of 2: 5-(carboxyamino)imidazole ribonucleotide mutase (EC 5.4.99.18). Genes: purE (LS75_000395, A0A099UHG5)
  5-carboxyamino-1-(5-phospho-D-ribosyl)imidazole + H(+) = 5-amino-1-(5-phospho-D-ribosyl)imidazole-4-carboxylate [RHEA:13193]

Sub-pathway: 5-amino-1-(5-phospho-D-ribosyl)imidazole-4-carboxamide from 5-amino-1-(5-phospho-D-ribosyl)imidazole-4-carboxylate
Step 1 of 2: phosphoribosylaminoimidazolesuccinocarboxamide synthase (EC 6.3.2.6). Genes: purC (LS75_005655, A0A099UFC4)
  5-amino-1-(5-phospho-D-ribosyl)imidazole-4-carboxylate + L-aspartate + ATP = (2S)-2-[5-amino-1-(5-phospho-beta-D-ribosyl)imidazole-4-carboxamido]succinate + ADP + phosphate + 2 H(+) [RHEA:22628]
Step 2 of 2: adenylosuccinate lyase (EC 4.3.2.2). Genes: LS75_001175 (A0A099UDJ8)
  (2S)-2-[5-amino-1-(5-phospho-beta-D-ribosyl)imidazole-4-carboxamido]succinate = 5-amino-1-(5-phospho-beta-D-ribosyl)imidazole-4-carboxamide + fumarate [RHEA:23920]
  N(6)-(1,2-dicarboxyethyl)-AMP = fumarate + AMP [RHEA:16853]

Sub-pathway: formate from 10-formyl-5,6,7,8-tetrahydrofolate
Step 1 of 1: formyltetrahydrofolate deformylase (EC 3.5.1.10). Genes: purU (LS75_000060, A0A0S4PWF8)
  (6R)-10-formyltetrahydrofolate + H2O = (6S)-5,6,7,8-tetrahydrofolate + formate + H(+) [RHEA:19833]

Pathway: IMP biosynthesis via de novo pathway (purine metabolism) in Helicobacter typhlonius.
